Pathway: Degradation of flavonoids - Kosmotoga pacifica
KEGG pathway kpf00946
Organism: Kosmotoga pacifica (Prokaryotes > Bacteria > Thermotogota > Kosmotoga)
Genes are placed on KEGG's reference pathway by orthology. The organism may not use every step.
Class: Metabolism > Biosynthesis of other secondary metabolites

## Reactions
  Daidzin => Daidzein. Daidzin + H2O <=> Daidzein + beta-D-Glucose (R13051, EC 3.2.1.21). Catalysed by beta-glucosidase: IX53_03660.
  Genistin => Genistein. Genistin + H2O <=> Genistein + beta-D-Glucose (R13052, EC 3.2.1.21). Catalysed by beta-glucosidase: IX53_03660.
  Isoquercitrin => Quercetin. Isoquercitrin + H2O <=> Quercetin + beta-D-Glucose (R13065, EC 3.2.1.21). Catalysed by beta-glucosidase: IX53_03660.
  Naringenin 7-O-beta-D-glucoside => Naringenin. Naringenin 7-O-beta-D-glucoside + H2O <=> Naringenin + beta-D-Glucose (R13081, EC 3.2.1.21). Catalysed by beta-glucosidase: IX53_03660.
